Organism: Machaerirhynchus nigripectus. Proteins placed by automatic annotation (unreviewed entries).

Other members. Genes: Urm1 (MACNIG_R09705, A0A7K6IRE3), Elp6 (MACNIG_R04453, A0A7K6JKV1), Elp2 (MACNIG_R12798, A0A7K6JL52), Elp4 (MACNIG_R09741, A0A7K6JME4)

Pathway: 5-methoxycarbonylmethyl-2-thiouridine-tRNA biosynthesis (trna modification) in Machaerirhynchus nigripectus.
